One subsystem of EMBL GEMs Agrobacterium vitis S4, a genome-scale metabolic model of Agrobacterium vitis S4: 3 reactions and 2 genes.
The model file names no subsystems; reactions are grouped by the subsystem or pathway that their identifiers have in BiGG, VMH, KEGG or MetaCyc, so a group may be only a fragment of its pathway.

- Acetyl-CoA + H2O + 2,3,4,5-Tetrahydrodipicolinate -> CoA + N-Acetyl-L-2-amino-6-oxopimelate in the cytosol. L-2,3,4,5-tetrahydrodipicolinate N2-acetyltransferase (EC 2.3.1.89), encoded by WP_015918448.1.
- L-Glutamate + N-Acetyl-L-2-amino-6-oxopimelate <-> 2-Oxoglutarate + N6-Acetyl-LL-2,6-diaminoheptanedioate in the cytosol. E N-acetyl-L,L-diaminopimelate aminotransferase (EC 2.6.1.-), encoded by WP_015914765.1.
- H2O + N6-Acetyl-LL-2,6-diaminoheptanedioate <-> LL-2,6-Diaminoheptanedioate + Acetate in the cytosol. N-acetyl-L,L-diaminopimelate deacetylase (EC 3.5.1.47), no gene assigned.

Subsystem: Lysine biosynthesis